# Protein homeostasis > proteolysis > serine-type peptidase activities > S8-class protease (subtilisin) families > protease (SBT6.1)

Organism: Beta vulgaris
Source: MapMan bin assignment (PLAZA 5.0)

Genes assigned to this bin (1):
- EL10Ac8g18481

Identifier: 19.4.2.1.6
Parent bin: Protein homeostasis > proteolysis > serine-type peptidase activities > S8-class protease (subtilisin) families
